A KEGG organism pathway
Organism: Eptesicus fuscus (big brown bat) (Eukaryotes > Animals > Mammals > Chiroptera)
Projected from a reference pathway through KEGG orthologs, so not all of it need apply to this organism.

Interactions and regulation (reference wiring, genes placed by orthology):
- Key: -> activation, -| inhibition, => induced expression, =| repressed expression, --- binding, -+- dissociation, ..> indirect effect, -/- lost interaction, ... state change.
- MYC => CCND2
- ITGAL/ITGB2 --- ICAM1
- ICAM1 -> HRAS/KRAS/NRAS
- HRAS/KRAS/NRAS -> MAP2K1/MAP2K2
- MAP2K1/MAP2K2 -> MAPK1/MAPK3
- ICAM1 --- ITGAL/ITGB2
- CALR -> Calcium cation (indirect effect)
- Calcium cation -> PPP3CB group (PPP3CB, PPP3CC, PPP3CA, PPP3R2, PPP3R1)
- PPP3CB group -> NFATC1 group (NFATC1, NFATC2, NFATC3, NFATC4) (dephosphorylation)
- NFATC1 group => IL2
- CANX -> Calcium cation (indirect effect)
- IL2RB/METTL8/IL2RG -> JAK1/JAK3
- JAK1/JAK3 -> STAT5B/103293234 [STAT5A] (phosphorylation)
- STAT5B/103293234 [STAT5A] => IL2
- B2M --- 103283920 [MHC1] group (103283920 [MHC1], 103300539 [MHC1], 103301649 [MHC1], 103304180 [MHC1], 103304222 [MHC1], 103304787 [MHC1], 103304812 [MHC1], 103304883 [MHC1], 103304966 [MHC1], 114229502 [MHC1], 114229892 [MHC1], 114229990 [MHC1], 129147051 [MHC1], 129147115 [MHC1], 129147596 [MHC1], 129147597 [MHC1], 129147758 [MHC1])
- FDPS/103285669 [FDPS] -> HRAS/KRAS/NRAS (indirect effect)
- CDKN2B -| the complex of CDK4 + CCND1/CCND2/CCND3
- the complex of CDK4 + CCND1/CCND2/CCND3 phosphorylates RB1
- RB1 -+- E2F1/E2F2/E2F3
- MAD1L1 -> the complex of BUB1B + MAD2L1/129147519 [MAD2] + BUB3
- MAD2L1/129147519 [MAD2] -| CDC20
- BUB1B -| JUN
- JUN => MMP7
- ANAPC1 group (ANAPC1, ANAPC2, CDC27, ANAPC4, ANAPC5, CDC16, ANAPC7, CDC23, ANAPC10, ANAPC11, CDC26, ANAPC13, ANAPC15, ANAPC16, 129148615 [APC15]) -| PTTG1; CCNB2 (ubiquitination)
- PTTG1 -| ESPL1
- ATR -> CHEK1/CHEK2 (phosphorylation)
- CHEK1/CHEK2 -> TP53 (phosphorylation)
- TP53 => CDKN1A
- CDKN1A -| the complex of CCNA2 group (CCNA2, CCNA1, CCNE1, CCNE2) + CDK2
- the complex of CCNA2 group + CDK2 phosphorylates RB1
- 103297403 [CDKN2A] -| the complex of CDK4 + CCND1/CCND2/CCND3
- TNF -> TNFRSF1A
- TNFRSF1A -> MAP3K1; MAP3K3 (indirect effect)
- MAP3K3 -> the complex of IKBKB + IKBKG + CHUK (phosphorylation)
- the complex of IKBKB + IKBKG + CHUK phosphorylates NFKBIA
- NFKBIA -+- NFKB1/RELA
- NFKB1/RELA => IL2; IL2RA; IL15; IL15RA; IL6; CSF2; LTA; BCL2L1; XIAP
- MAP3K1 -> MAP2K4 (phosphorylation)
- MAP2K4 -> MAPK10/MAPK8/MAPK9 (phosphorylation)
- MAPK10/MAPK8/MAPK9 -> JUN (phosphorylation)
- IL1R1/IL1R2 -> MAP3K3 (indirect effect)
- PIK3R3 group (PIK3R3, PIK3R2, PIK3R1, PIK3CA, PIK3CD, PIK3CB) -> Phosphatidylinositol-3,4,5-trisphosphate
- Phosphatidylinositol-3,4,5-trisphosphate -> AKT2/AKT3/AKT1
- AKT2/AKT3/AKT1 -> JUN; the complex of IKBKB + IKBKG + CHUK (indirect effect)
- DLG1 -> PTEN
- PTEN -| Phosphatidylinositol-3,4,5-trisphosphate
- 103293741 [CD3D]/103293819 [CD3E]/103293740 [CD3G] -> MAP3K3 (indirect effect)
- LTBR -> MAP3K14 (indirect effect)
- MAP3K14 -> CHUK (phosphorylation)
- CHUK -> RELB/NFKB2
- RELB/NFKB2 => IL2; IL2RA; IL15; IL15RA; IL6; CSF2; LTA; BCL2L1; XIAP
- CD40 -> MAP3K14 (indirect effect)
- TNFRSF13C -> MAP3K14 (indirect effect)
- IKBKG -> CHUK
- TGFB1/TGFB2/TGFB3 -> TGFBR1/TGFBR2
- TGFBR1/TGFBR2 -> SMAD3 (phosphorylation)
- ADCY1 group (ADCY1, ADCY2, ADCY3, ADCY4, ADCY5, ADCY6, ADCY7, ADCY8, ADCY9) -> 3',5'-Cyclic AMP
- 3',5'-Cyclic AMP -> PRKACB/PRKACA
- PRKACB/PRKACA -> CREB1 group (CREB1, CREB3, CREB3L1, CREB3L2, CREB3L3, CREB3L4, ATF2, ATF4, CREB5, ATF6B) (phosphorylation)
- CREB1 group => CCND1
- NFYB => 103295592 [MHC2] group (103295592 [MHC2], 103300442 [MHC2], 103303036 [MHC2], 103303037 [MHC2], 103303047 [MHC2], 103303048 [MHC2], 103303049 [MHC2], 103303050 [MHC2], 103304352 [MHC2], 103304353 [MHC2], 103304354 [MHC2], 103304486 [MHC2], 103304511 [MHC2], 103304514 [MHC2], 103304919 [MHC2], 129150533 [MHC2])
- the complex of SRF + ELK4 group (ELK4, ELK1, SPI1, ETS1, ETS2) => FOS; EGR1; FOSL1; EGR2
- TCF3/103300161 [TCF3] => POLB; LCK; BAX; CDKN2C
- MYC => TERT

Genes:
- 103285669: farnesyl pyrophosphate synthase-like [K00787; EC 2.5.1.1, 2.5.1.10]
- FDPS (103298890): farnesyl pyrophosphate synthase isoform X1 [K00787; EC 2.5.1.1, 2.5.1.10]
- PIK3CA (103286747): phosphatidylinositol 4,5-bisphosphate 3-kinase catalytic subunit alpha isoform [K00922; EC 2.7.1.153]
- PIK3CD (103295411): phosphatidylinositol 4,5-bisphosphate 3-kinase catalytic subunit delta isoform isoform X1 [K00922; EC 2.7.1.153]
- PIK3CB (103296140): phosphatidylinositol 4,5-bisphosphate 3-kinase catalytic subunit beta isoform isoform X1 [K00922; EC 2.7.1.153]
- PTEN (103296377): phosphatidylinositol 3,4,5-trisphosphate 3-phosphatase and dual-specificity protein phosphatase PTEN isoform X1 [K01110; EC 3.1.3.16, 3.1.3.48, 3.1.3.67]
- MMP7 (103293002): matrilysin [K01397; EC 3.4.24.23]
- CDK4 (103292479): cyclin-dependent kinase 4 isoform X2 [K02089; EC 2.7.11.22]
- BAX (103297647): apoptosis regulator BAX isoform X1 [K02159]
- BUB3 (103299313): mitotic checkpoint protein BUB3 isoform X2 [K02180]
- CDK2 (103292405): cyclin-dependent kinase 2 isoform X1 [K02206; EC 2.7.11.22]
- CHEK1 (103286938): serine/threonine-protein kinase Chk1 [K02216; EC 2.7.11.1]
- POLB (103288181): DNA polymerase beta isoform X1 [K02330; EC 2.7.7.7, 4.2.99.-]
- ESPL1 (103285342): separin [K02365; EC 3.4.22.49]
- MAD2L1 (103298145): mitotic spindle assembly checkpoint protein MAD2A [K02537]
- 129147519: LOW QUALITY PROTEIN: mitotic spindle assembly checkpoint protein MAD2A-like [K02537]
- NFKB1 (103299786): nuclear factor NF-kappa-B p105 subunit [K02580]
- PIK3R3 (103294784): phosphatidylinositol 3-kinase regulatory subunit gamma [K02649]
- PIK3R2 (103299551): phosphatidylinositol 3-kinase regulatory subunit beta [K02649]
- PIK3R1 (103305161): phosphatidylinositol 3-kinase regulatory subunit alpha isoform X1 [K02649]
- ETS1 (103286926): protein C-ets-1 isoform X1 [K02678]
- HRAS (103302548): GTPase HRas isoform X1 [K02833]
- TBPL2 (103283928): TATA box-binding protein-like 2 [K03120]
- TBP (103304038): TATA-box-binding protein isoform X2 [K03120]
- 103305497: TATA box-binding protein-like 1 isoform X2 [K03120]
- TNF (103300478): tumor necrosis factor isoform X1 [K03156]
- TNFRSF1A (103289002): tumor necrosis factor receptor superfamily member 1A [K03158]
- LTBR (103289004): tumor necrosis factor receptor superfamily member 3 isoform X1 [K03159]
- CD40 (103301981): tumor necrosis factor receptor superfamily member 5 [K03160]
- ANAPC1 (103302912): anaphase-promoting complex subunit 1 isoform X1 [K03348]
- ANAPC2 (103296103): anaphase-promoting complex subunit 2 [K03349]
- CDC27 (103293161): cell division cycle protein 27 homolog isoform X1 [K03350]
- ANAPC4 (103285012): anaphase-promoting complex subunit 4 isoform X1 [K03351]
- ANAPC5 (103287030): anaphase-promoting complex subunit 5 [K03352]
- CDC16 (103288203): cell division cycle protein 16 homolog [K03353]
- ANAPC7 (103287039): anaphase-promoting complex subunit 7 isoform X1 [K03354]
- CDC23 (103289948): cell division cycle protein 23 homolog [K03355]
- ANAPC10 (103288144): anaphase-promoting complex subunit 10 isoform X1 [K03357]
- ANAPC11 (103298226): anaphase-promoting complex subunit 11 [K03358]
- CDC26 (103303921): anaphase-promoting complex subunit CDC26 isoform X1 [K03359]
- CDC20 (103294824): cell division cycle protein 20 homolog [K03363]
- PRKACB (103284158): cAMP-dependent protein kinase catalytic subunit beta [K04345; EC 2.7.11.11]
- PRKACA (103300989): cAMP-dependent protein kinase catalytic subunit alpha isoform X2 [K04345; EC 2.7.11.11]
- PPP3CB (103289468): serine/threonine-protein phosphatase 2B catalytic subunit beta isoform isoform X1 [K04348; EC 3.1.3.16]
- PPP3CC (103295071): serine/threonine-protein phosphatase 2B catalytic subunit gamma isoform isoform X2 [K04348; EC 3.1.3.16]
- PPP3CA (103299789): protein phosphatase 3 catalytic subunit alpha [K04348; EC 3.1.3.16]
- MAP2K1 (103283794): dual specificity mitogen-activated protein kinase kinase 1 isoform X2 [K04368; EC 2.7.12.2]
- MAP2K2 (103294231): dual specificity mitogen-activated protein kinase kinase 2 [K04369; EC 2.7.12.2]
- MAPK1 (103287001): mitogen-activated protein kinase 1 isoform X1 [K04371; EC 2.7.11.24]
- MAPK3 (103296283): mitogen-activated protein kinase 3 [K04371; EC 2.7.11.24]
- ATF4 (103288848): cyclic AMP-dependent transcription factor ATF-4 [K04374]
- ELK1 (103296406): ETS domain-containing protein Elk-1 [K04375]
- ELK4 (103297493): ETS domain-containing protein Elk-4 [K04376]
- MYC (103292358): myc proto-oncogene protein [K04377]
- SRF (103296645): serum response factor [K04378]
- FOS (103283560): protein c-Fos [K04379]
- IL1R1 (103296831): interleukin-1 receptor type 1 isoform X1 [K04386]
- IL1R2 (103296806): interleukin-1 receptor type 2 isoform X1 [K04387]
- TGFBR2 (103297168): TGF-beta receptor type-2 [K04388; EC 2.7.11.30]
- MAP3K1 (103303283): mitogen-activated protein kinase kinase kinase 1 [K04416; EC 2.7.11.25]
- MAP3K3 (103293150): mitogen-activated protein kinase kinase kinase 3 isoform X1 [K04421; EC 2.7.11.25]
- MAP2K4 (103296845): dual specificity mitogen-activated protein kinase kinase 4 isoform X1 [K04430; EC 2.7.12.2]
- MAPK10 (103287875): mitogen-activated protein kinase 10 isoform X1 [K04440; EC 2.7.11.24]
- MAPK8 (103292821): mitogen-activated protein kinase 8 isoform X1 [K04440; EC 2.7.11.24]
- MAPK9 (103301660): mitogen-activated protein kinase 9 isoform X2 [K04440; EC 2.7.11.24]
- NFATC1 (103304832): nuclear factor of activated T-cells, cytoplasmic 1 isoform X1 [K04446]
- JUN (103284067): transcription factor Jun [K04448]
- ATF2 (103283488): cyclic AMP-dependent transcription factor ATF-2 [K04450]
- TP53 (103296897): cellular tumor antigen p53 isoform X2 [K04451]
- AKT2 (103284312): RAC-beta serine/threonine-protein kinase isoform X2 [K04456; EC 2.7.11.1]
- AKT3 (103293483): RAC-gamma serine/threonine-protein kinase [K04456; EC 2.7.11.1]
- AKT1 (103301793): RAC-alpha serine/threonine-protein kinase isoform X1 [K04456; EC 2.7.11.1]
- MAP3K14 (103293009): mitogen-activated protein kinase kinase kinase 14 [K04466; EC 2.7.11.25]
- CHUK (103288473): inhibitor of nuclear factor kappa-B kinase subunit alpha isoform X1 [K04467; EC 2.7.11.10]
- NFKB2 (103288512): nuclear factor NF-kappa-B p100 subunit isoform X1 [K04469]
- CREBBP (103286158): CREB-binding protein isoform X1 [K04498; EC 2.3.1.48]
- EP300 (103288832): histone acetyltransferase p300 isoform X1 [K04498; EC 2.3.1.48]
- SMAD4 (103292171): mothers against decapentaplegic homolog 4 isoform X1 [K04501]
- FOSL1 (103290970): fos-related antigen 1 [K04502]
- CCND1 (103290903): G1/S-specific cyclin-D1 [K04503]
- BCL2L1 (103285583): bcl-2-like protein 1 [K04570]
- TGFBR1 (103286395): TGF-beta receptor type-1 isoform X1 [K04674; EC 2.7.11.30]
- CDKN2B (103297385): cyclin-dependent kinase 4 inhibitor B [K04685]
- XIAP (103301896): E3 ubiquitin-protein ligase XIAP [K04725; EC 2.3.2.27]
- NFKBIA (103301979): NF-kappa-B inhibitor alpha [K04734]
- RELA (103291087): transcription factor p65 isoform X1 [K04735]
- IL2RA (103304881): interleukin-2 receptor subunit alpha [K05068]
- IL2RB (103288895): interleukin-2 receptor subunit beta [K05069]
- METTL8 (103283323): tRNA N(3)-methylcytidine methyltransferase METTL8, mitochondrial isoform X1 [K05070]
- IL2RG (103304360): cytokine receptor common subunit gamma [K05070]
- IL15RA (103298583): interleukin-15 receptor subunit alpha isoform X2 [K05074]
- TNFRSF13C (129149697): tumor necrosis factor receptor superfamily member 13C [K05151]
- IL6 (103292051): interleukin-6 [K05405]
- CSF2 (103286945): granulocyte-macrophage colony-stimulating factor [K05427]
- IL2 (103287584): interleukin-2 [K05429]
- IL15 (103288051): interleukin-15 isoform X1 [K05433]
- LTA (103300479): lymphotoxin-alpha [K05468]
- ITGAL (103296258): integrin alpha-L [K05718]
- TSPO2 (103295481): translocator protein [K05770]
- TSPO (103298627): translocator protein [K05770]
- LCK (103300142): tyrosine-protein kinase Lck isoform X1 [K05856; EC 2.7.10.2]
- VDAC1 (103286741): voltage-dependent anion-selective channel protein 1 [K05862]
- SLC25A31 (103287676): ADP/ATP translocase 4 [K05863]
- 103293308: solute carrier family 25 (mitochondrial adenine nucleotide translocator), member 4/5/6/31 [K05863]
- SLC25A4 (103295438): ADP/ATP translocase 1 [K05863]
- SLC25A5 (103299975): ADP/ATP translocase 2 [K05863]
- SLC25A6 (129150056): ADP/ATP translocase 3 [K05863]
- CREB1 (103289363): cyclic AMP-responsive element-binding protein 1 isoform X1 [K05870]
- KAT2A (103293098): histone acetyltransferase KAT2A isoform X1 [K06062; EC 2.3.1.48]
- KAT2B (103296885): histone acetyltransferase KAT2B [K06062; EC 2.3.1.48]
- PPP3R2 (103286378): calcineurin subunit B type 2 [K06268]
- PPP3R1 (103291470): calcineurin subunit B type 1 [K06268]
- TLN2 (103283838): talin-2 [K06271]
- TLN1 (103286443): talin-1 [K06271]
- 103293741: T-cell surface glycoprotein CD3 delta chain [K06450]
- 103293819: T-cell surface glycoprotein CD3 epsilon chain [K06451]
- 103293740: T-cell surface glycoprotein CD3 gamma chain [K06452]
- CD4 (103289023): T-cell surface glycoprotein CD4 [K06454]
- ITGB2 (103289773): integrin beta-2 [K06464]
- ICAM1 (103301176): intercellular adhesion molecule 1 [K06490]
- RB1 (103289677): retinoblastoma-associated protein isoform X1 [K06618]
- E2F3 (103290149): transcription factor E2F3 [K06620]
- 103297403: cyclin-dependent kinase inhibitor 2A [K06621]
- CDKN2C (103284032): cyclin-dependent kinase 4 inhibitor C [K06622]
- CDKN1A (103295571): cyclin-dependent kinase inhibitor 1 [K06625]
- CCNE1 (103284864): G1/S-specific cyclin-E1 [K06626]
- CCNE2 (103292334): G1/S-specific cyclin-E2 isoform X2 [K06626]
- CCNA2 (103301644): cyclin-A2 isoform X1 [K06627]
- CCNA1 (103303305): cyclin-A1 [K06627]
- PTTG1 (103291588): securin isoform X1 [K06635]
- BUB1B (103287305): mitotic checkpoint serine/threonine-protein kinase BUB1 beta [K06637; EC 2.7.11.1]
- ATR (103301572): serine/threonine-protein kinase ATR [K06640; EC 2.7.11.1]
- CHEK2 (103287141): serine/threonine-protein kinase Chk2 [K06641; EC 2.7.11.1]
- MAD1L1 (103299163): mitotic spindle assembly checkpoint protein MAD1 [K06679]
- NRP1 (103299443): neuropilin-1 isoform X2 [K06724]
- 103283920: MHC class I antigen [K06751]
- 103300539: MHC class I antigen [K06751]
- 103301649: MHC class I antigen [K06751]
- 103304180: MHC class I antigen [K06751]
- 103304222: MHC class I antigen [K06751]
- 103304787: MHC class I antigen [K06751]
- 103304812: MHC class I antigen [K06751]
- 103304883: MHC class I antigen [K06751]
- 103304966: MHC class I antigen [K06751]
- 114229502: MHC class I antigen [K06751]
- 114229892: MHC class I antigen [K06751]
- 114229990: MHC class I antigen [K06751]
- 129147051: MHC class I antigen [K06751]
- 129147115: MHC class I antigen [K06751]
- 129147596: MHC class I antigen [K06751]
- 129147597: MHC class I antigen [K06751]
- 129147758: MHC class I antigen [K06751]
- 103295592: MHC class II antigen [K06752]
- 103300442: MHC class II antigen [K06752]
- 103303036: MHC class II antigen [K06752]
- 103303037: MHC class II antigen [K06752]
- 103303047: MHC class II antigen [K06752]
- 103303048: MHC class II antigen [K06752]
- 103303049: MHC class II antigen [K06752]
- 103303050: MHC class II antigen [K06752]
- 103304352: MHC class II antigen [K06752]
- 103304353: MHC class II antigen [K06752]
- 103304354: MHC class II antigen [K06752]
- 103304486: MHC class II antigen [K06752]
- 103304511: MHC class II antigen [K06752]
- 103304514: MHC class II antigen [K06752]
- 103304919: MHC class II antigen [K06752]
- 129150533: MHC class II antigen [K06752]
- IKBKB (103288179): inhibitor of nuclear factor kappa-B kinase subunit beta [K07209; EC 2.7.11.10]
- IKBKG (103302255): NF-kappa-B essential modulator [K07210]
- SLC2A1 (103294834): solute carrier family 2, facilitated glucose transporter member 1 isoform X2 [K07299]
- KRAS (103285154): GTPase KRas isoform X1 [K07827]
- NRAS (103291212): GTPase NRas [K07828]
- RAN (103300349): GTP-binding nuclear protein Ran [K07936]
- ADCY1 (103303616): adenylate cyclase type 1 [K08041; EC 4.6.1.1]
- ADCY2 (103305103): adenylate cyclase type 2 [K08042; EC 4.6.1.1]
- ADCY3 (103305553): adenylate cyclase type 3 [K08043; EC 4.6.1.1]
- ADCY4 (103301470): adenylate cyclase type 4 [K08044; EC 4.6.1.1]
- ADCY5 (103298761): adenylate cyclase type 5 [K08045; EC 4.6.1.1]
- ADCY6 (103285248): adenylate cyclase type 6 isoform X1 [K08046; EC 4.6.1.1]
- ADCY7 (103295862): adenylate cyclase type 7 [K08047; EC 4.6.1.1]
- ADCY8 (103302409): adenylate cyclase type 8 [K08048; EC 4.6.1.1]
- ADCY9 (103286155): adenylate cyclase type 9 isoform X1 [K08049; EC 4.6.1.1]
- CANX (103301666): calnexin [K08054]
- B2M (103287538): beta-2-microglobulin isoform X2 [K08055]
- CALR (103301007): calreticulin [K08057]
- NFYB (103288944): nuclear transcription factor Y subunit beta isoform X1 [K08065]
- TRRAP (103287100): transformation/transcription domain-associated protein [K08874]
- CREB5 (103291632): cyclic AMP-responsive element-binding protein 5 [K09047]
- CREB3 (103286442): cyclic AMP-responsive element-binding protein 3 isoform X1 [K09048]
- CREB3L1 (103290849): cyclic AMP-responsive element-binding protein 3-like protein 1 [K09048]
- CREB3L2 (103294106): cyclic AMP-responsive element-binding protein 3-like protein 2 [K09048]
- CREB3L3 (103294228): cyclic AMP-responsive element-binding protein 3-like protein 3 [K09048]
- CREB3L4 (103298930): cyclic AMP-responsive element-binding protein 3-like protein 4 [K09048]
- ATF6B (103300452): cyclic AMP-dependent transcription factor ATF-6 beta [K09049]
- TCF3 (103294286): transcription factor E2-alpha [K09063]
- 103300161: transcription factor E2-alpha [K09063]
- EGR1 (103286293): early growth response protein 1 [K09203]
- RELB (103301400): transcription factor RelB [K09253]
- 103288610: homeobox protein MSX [K09341]
- MSX2 (103291539): homeobox protein MSX [K09341]
- MSX1 (103294493): homeobox protein MSX [K09341]
- E2F2 (103292075): transcription factor E2F2 [K09389]
- SPI1 (103290832): transcription factor PU.1 [K09438]
- CCND2 (103288032): G1/S-specific cyclin-D2 [K10151]
- CCND3 (103301919): G1/S-specific cyclin-D3 isoform X1 [K10152]
- TERT (103305120): telomerase reverse transcriptase isoform X1 [K11126; EC 2.7.7.49]
- JAK1 (103284092): tyrosine-protein kinase JAK1 [K11217; EC 2.7.10.2]
- JAK3 (103299558): tyrosine-protein kinase JAK3 [K11218; EC 2.7.10.2]
- 103293234: signal transducer and activator of transcription 5A isoform X1 [K11223]
- STAT5B (103293235): signal transducer and activator of transcription 5B isoform X1 [K11224]
- KAT5 (103290981): histone acetyltransferase KAT5 isoform X5 [K11304; EC 2.3.1.48]
- DLG1 (103303537): disks large homolog 1 isoform X1 [K12076]
- ANAPC13 (103296403): anaphase-promoting complex subunit 13 [K12456]
- EGR2 (103289535): early growth response protein 2 [K12496]
- TGFB1 (103284692): transforming growth factor beta-1 proprotein [K13375]
- TGFB2 (103293466): transforming growth factor beta-2 proprotein [K13376]
- TGFB3 (103283554): transforming growth factor beta-3 proprotein [K13377]
- XPO1 (103305373): exportin-1 [K14290]
- 103287362: voltage-dependent anion channel protein 2 [K15040]
- VDAC2 (103289448): LOW QUALITY PROTEIN: voltage-dependent anion-selective channel protein 2 [K15040]
- VDAC3 (103288183): voltage-dependent anion-selective channel protein 3 [K15041]
- RANBP3 (103294381): Ran-binding protein 3 [K15304]
- VAC14 (103284648): vacuole morphology and inheritance protein 14 [K15305]
- RANBP1 (103286963): Ran-binding protein 1 [K15306]
- GPS2 (103296924): G protein pathway suppressor 2 [K15307]
- ZFP36 (103284326): mRNA decay activator protein ZFP36 [K15308]
- CRTC1 (103299531): CREB-regulated transcription coactivator 1 [K15309]
- CRTC2 (103298932): CREB-regulated transcription coactivator 2 isoform X1 [K16333]
- CRTC3 (103303004): CREB-regulated transcription coactivator 3 [K16334]
- 129150484: CREB-regulated transcription coactivator 3 [K16334]
- NFATC2 (103285754): nuclear factor of activated T-cells, cytoplasmic 2 [K17332]
- NFATC3 (103284606): nuclear factor of activated T-cells, cytoplasmic 3 isoform X1 [K17333]
- NFATC4 (103301468): nuclear factor of activated T-cells, cytoplasmic 4 [K17334]
- E2F1 (103293372): transcription factor E2F1 [K17454]
- CCNB2 (103283847): G2/mitotic-specific cyclin-B2 [K21770]
- ETS2 (103289813): protein C-ets-2 [K21932]
- SMAD3 (103283787): mothers against decapentaplegic homolog 3 [K23605]
- ANAPC15 (103293565): anaphase-promoting complex subunit 15 isoform X2 [K25228]
- 129148615: anaphase-promoting complex subunit 15-like [K25228]
- ANAPC16 (103289483): anaphase-promoting complex subunit 16 [K25229]

The pathway described above: Human T-cell leukemia virus 1 infection - Eptesicus fuscus (big brown bat)
KEGG pathway efus05166
Class: Human Diseases > Infectious disease: viral
